L-lysine biosynthesis via DAP pathway in Tritonibacter multivorans

Class: Amino-acid biosynthesis. Proteins placed by automatic annotation (unreviewed entries).

Sub-pathway: (S)-tetrahydrodipicolinate from L-aspartate
Step 1 of 4: aspartate kinase (EC 2.7.2.4). Genes: ask (TRM7557_01686, A0A0P1GS08)
  L-aspartate + ATP = 4-phospho-L-aspartate + ADP [RHEA:23776]
Step 2 of 4: aspartate-semialdehyde dehydrogenase (EC 1.2.1.11). Genes: asd2 (TRM7557_02706, A0A0P1GFS0)
  L-aspartate 4-semialdehyde + phosphate + NADP(+) = 4-phospho-L-aspartate + NADPH + H(+) [RHEA:24284]
Step 3 of 4: 4-hydroxy-tetrahydrodipicolinate synthase (EC 4.3.3.7). Genes: dapA_1 (TRM7557_00913, A0A0P1GPD2)
  L-aspartate 4-semialdehyde + pyruvate = (2S,4S)-4-hydroxy-2,3,4,5-tetrahydrodipicolinate + H2O + H(+) [RHEA:34171]
Step 4 of 4: 4-hydroxy-tetrahydrodipicolinate reductase (EC 1.17.1.8). Genes: dapB (TRM7557_02285, A0A0P1GD51)
  (S)-2,3,4,5-tetrahydrodipicolinate + NAD(+) + H2O = (2S,4S)-4-hydroxy-2,3,4,5-tetrahydrodipicolinate + NADH + H(+) [RHEA:35323]
  (S)-2,3,4,5-tetrahydrodipicolinate + NADP(+) + H2O = (2S,4S)-4-hydroxy-2,3,4,5-tetrahydrodipicolinate + NADPH + H(+) [RHEA:35331]

Sub-pathway: LL-2,6-diaminopimelate from (S)-tetrahydrodipicolinate (succinylase route)
Step 1 of 3: 2,3,4,5-tetrahydropyridine-2,6-dicarboxylate N-succinyltransferase (EC 2.3.1.117). Genes: dapD (TRM7557_02610, A0A0N7M097)
  (S)-2,3,4,5-tetrahydrodipicolinate + succinyl-CoA + H2O = (S)-2-succinylamino-6-oxoheptanedioate + CoA [RHEA:17325]
Step 3 of 3: succinyl-diaminopimelate desuccinylase (EC 3.5.1.18). Genes: dapE_1 (TRM7557_02607, A0A0P1GEF1)
  N-succinyl-(2S,6S)-2,6-diaminopimelate + H2O = (2S,6S)-2,6-diaminopimelate + succinate [RHEA:22608]

Sub-pathway: DL-2,6-diaminopimelate from LL-2,6-diaminopimelate
Step 1 of 1: diaminopimelate epimerase (EC 5.1.1.7). Genes: dapF (TRM7557_02379, A0A0P1GD62)
  (2S,6S)-2,6-diaminopimelate = meso-2,6-diaminopimelate [RHEA:15393]

Sub-pathway: L-lysine from DL-2,6-diaminopimelate
Step 1 of 1: diaminopimelate decarboxylase (EC 4.1.1.20). Genes: lysA (TRM7557_00660, A0A0P1GPB6)
  meso-2,6-diaminopimelate + H(+) = L-lysine + CO2 [RHEA:15101]
